Pathway: Phenylalanine, tyrosine and tryptophan biosynthesis - Streptomyces citrinus
KEGG pathway scit00400
Organism: Streptomyces citrinus (Prokaryotes > Bacteria > Actinomycetota > Streptomyces)
The steps and any description are KEGG's general ones. This genome's genes are matched to them by orthology.
Only part of this genome's gene assignments is listed here.
Class: Metabolism > Amino acid metabolism

[Reactions]
2-Dehydro-3-deoxy-D-arabino-heptonate 7-phosphate => 3-Dehydroquinate. 2-Dehydro-3-deoxy-D-arabino-heptonate 7-phosphate <=> 3-Dehydroquinate + Orthophosphate (R03083, EC 4.2.3.4). Catalysed by 3-dehydroquinate synthase: aroB (V2W30_06635).
3-Dehydroquinate <=> 3-Dehydroshikimate. 3-Dehydroquinate <=> 3-Dehydroshikimate + H2O (R03084, EC 4.2.1.10). Catalysed by 3-dehydroquinate dehydratase II: aroQ (V2W30_09830).
Shikimate 3-phosphate <=> 5-O-(1-Carboxyvinyl)-3-phosphoshikimate. Phosphoenolpyruvate + Shikimate 3-phosphate <=> Orthophosphate + 5-O-(1-Carboxyvinyl)-3-phosphoshikimate (R03460, EC 2.5.1.19). Catalysed by 3-phosphoshikimate 1-carboxyvinyltransferase: aroA (V2W30_26270).
5-O-(1-Carboxyvinyl)-3-phosphoshikimate => Chorismate. 5-O-(1-Carboxyvinyl)-3-phosphoshikimate <=> Chorismate + Orthophosphate (R01714, EC 4.2.3.5). Catalysed by chorismate synthase: aroC (V2W30_06645).
Indoleglycerol phosphate <=> L-Tryptophan. L-Serine + Indoleglycerol phosphate <=> L-Tryptophan + D-Glyceraldehyde 3-phosphate + H2O (R02722, EC 4.2.1.20). Catalysed by tryptophan synthase alpha chain: trpA (V2W30_10440).
Chorismate <=> Prephenate (R01715, EC 5.4.99.5). Catalysed by chorismate mutase: V2W30_15880; chorismate mutase: aroH (V2W30_08595).
Indoleglycerol phosphate <=> Indole. Indoleglycerol phosphate <=> Indole + D-Glyceraldehyde 3-phosphate (R02340, EC 4.2.1.20). Catalysed by tryptophan synthase alpha chain: trpA.
Indole => L-Tryptophan. L-Serine + Indole <=> L-Tryptophan + H2O (R00674, EC 4.2.1.20). Catalysed by tryptophan synthase alpha chain: trpA.
